A KEGG organism pathway
Organism: Rhodobacter xanthinilyticus (Prokaryotes > Bacteria > Alphaproteobacteria > Rhodobacter)
Projected from a reference pathway through KEGG orthologs, so not all of it need apply to this organism.

## Reaction sequence 1
Step 1: L-Glutamate => N-Acetyl-L-glutamate. Acetyl-CoA + L-Glutamate <=> CoA + N-Acetyl-L-glutamate (R00259, EC 2.3.1.1). Catalysed by glutamate N-acetyltransferase / amino-acid N-acetyltransferase: LPB142_01700.
Step 2: N-Acetyl-L-glutamate => N-Acetyl-L-glutamate 5-phosphate. ATP + N-Acetyl-L-glutamate <=> ADP + N-Acetyl-L-glutamate 5-phosphate (R02649, EC 2.7.2.8). Catalysed by acetylglutamate kinase: LPB142_13665.
Step 3: N-Acetyl-L-glutamate 5-phosphate => N-Acetyl-L-glutamate 5-semialdehyde. N-Acetyl-L-glutamate 5-semialdehyde + Orthophosphate + NADP+ <=> N-Acetyl-L-glutamate 5-phosphate + NADPH + H+ (R03443, EC 1.2.1.38). Catalysed by N-acetyl-gamma-glutamyl-phosphate reductase: LPB142_03585.
Step 4: N-Acetyl-L-glutamate 5-semialdehyde => N-Acetylornithine. N-Acetylornithine + 2-Oxoglutarate <=> N-Acetyl-L-glutamate 5-semialdehyde + L-Glutamate (R02283, EC 2.6.1.11). Catalysed by acetylornithine/N-succinyldiaminopimelate aminotransferase: LPB142_03130.
Step 5: N-Acetylornithine => L-Ornithine. N-Acetylornithine + H2O <=> Acetate + L-Ornithine (R00669, EC 3.5.1.16). Catalysed by acetylornithine deacetylase: LPB142_07365. Alternatively: N-Acetylornithine + L-Glutamate <=> L-Ornithine + N-Acetyl-L-glutamate (R02282, EC 2.3.1.35). Catalysed by glutamate N-acetyltransferase / amino-acid N-acetyltransferase: LPB142_01700.

## Reaction sequence 2
Step 1: Carbamoyl phosphate + L-Ornithine => L-Citrulline. Carbamoyl phosphate + L-Ornithine <=> Orthophosphate + L-Citrulline (R01398, EC 2.1.3.3). Catalysed by ornithine carbamoyltransferase: LPB142_03125.
Step 2: L-Citrulline + L-Aspartate => N-(L-Arginino)succinate. ATP + L-Citrulline + L-Aspartate <=> AMP + Diphosphate + N-(L-Arginino)succinate (R01954, EC 6.3.4.5). Catalysed by argininosuccinate synthase: LPB142_01580.
Step 3: N-(L-Arginino)succinate => L-Arginine + Fumarate. N-(L-Arginino)succinate <=> Fumarate + L-Arginine (R01086, EC 4.3.2.1). Catalysed by argininosuccinate lyase: LPB142_02930.

## Reaction sequence 3 (genes listed for only part of it)
Step 1: Ammonia => L-Glutamine. ATP + L-Glutamate + Ammonia <=> ADP + Orthophosphate + L-Glutamine (R00253, EC 6.3.1.2). Catalysed by glutamine synthetase: LPB142_02555, LPB142_05665, LPB142_07895, LPB142_12285, LPB142_13090, LPB142_13100.
Step 2: L-Glutamine => Carbamoyl phosphate. 2 ATP + L-Glutamine + HCO3- + H2O <=> 2 ADP + Orthophosphate + L-Glutamate + Carbamoyl phosphate (R00575, EC 6.3.5.5). Catalysed by carbamoyl-phosphate synthase large subunit: LPB142_03945; carbamoyl-phosphate synthase small subunit: LPB142_12840.
Step 3: Carbamoyl phosphate => L-Citrulline. Reaction R01398 (LPB142_03125), as in step 1 of reaction sequence 2.
Step 4: L-Citrulline => N-(L-Arginino)succinate. Reaction R01954 (LPB142_01580), as in step 2 of reaction sequence 2.
Step 5: N-(L-Arginino)succinate => L-Arginine. Reaction R01086 (LPB142_02930), as in step 3 of reaction sequence 2.
Step 6: L-Arginine => CO2 + Ammonia. Reaction R13308. No gene is listed for this step.

## Further reactions
  N-Acetyl-L-citrulline => L-Citrulline. N-Acetyl-L-citrulline + H2O <=> Acetate + L-Citrulline (R09107, EC 3.5.1.16). Catalysed by acetylornithine deacetylase: LPB142_07365.
  L-Arginine => L-Ornithine + Urea. L-Arginine + H2O <=> L-Ornithine + Urea (R00551, EC 3.5.3.1). Catalysed by arginase: LPB142_07460.
  L-Glutamine => Ammonia. L-Glutamine + H2O <=> L-Glutamate + Ammonia (R00256, EC 3.5.1.2, 6.3.5.5). Catalysed by carbamoyl-phosphate synthase large subunit: LPB142_03945; carbamoyl-phosphate synthase small subunit: LPB142_12840; phosphoribosylformylglycinamidine synthase subunit PurQ / glutaminase: LPB142_06845.
  Urea => Ammonia + HCO3-. Urea + 2 H2O <=> HCO3- + 2 Ammonia (R13420, EC 3.5.1.5). Catalysed by urease subunit alpha: LPB142_12915; urease subunit beta: LPB142_12920; urease subunit gamma: LPB142_12925.
  2-Oxoglutarate => L-Glutamate. L-Aspartate + 2-Oxoglutarate <=> Oxaloacetate + L-Glutamate (R00355, EC 2.6.1.1). Catalysed by aspartate aminotransferase: LPB142_02495, LPB142_05265; aspartate aminotransferase: LPB142_16645.

## Compounds on the reference map, across all species
CO2; Ammonia; L-Glutamate; 2-Oxoglutarate; L-Aspartate; L-Arginine; L-Glutamine; L-Ornithine; Urea; Fumarate; Carbamoyl phosphate; L-Citrulline; N-Acetylornithine; N-Acetyl-L-glutamate; Urea-1-carboxylate; N-Acetyl-L-glutamate 5-semialdehyde; N-(L-Arginino)succinate; N-Acetyl-L-glutamate 5-phosphate; N-Acetyl-L-citrulline; LysW-L-glutamate; LysW-L-glutamyl 5-phosphate; LysW-L-glutamate 5-semialdehyde; LysW-L-ornithine

Name of this pathway: Arginine biosynthesis - Rhodobacter xanthinilyticus
KEGG pathway rhp00220
Class: Metabolism > Amino acid metabolism

## Modules complete in this genome
  Ornithine biosynthesis, glutamate => ornithine (M00028)
  Arginine biosynthesis, ornithine => arginine (M00844)

## Related pathways
  Citrate cycle (TCA cycle); Pyrimidine metabolism; Alanine, aspartate and glutamate metabolism; Arginine and proline metabolism; D-Amino acid metabolism; Nitrogen metabolism
